One subsystem of AGORA2 Lactococcus lactis subsp lactis Il1403, a genome-scale metabolic model of Lactococcus lactis subsp lactis Il1403, version 2.01: 12 reactions and 11 genes.
Reactions are grouped by the subsystem they have in other AGORA2 strains.

reaction | equation | compartment | EC | gene rule | PMID
3,4-Dihydroxy-2-butanone-4-phosphate synthase | D-ribulose 5-phosphate(2-) → 3,4-dihydroxy-2-butanone 4-phosphate + Formate + H+ | cytoplasm | 4.1.99.12 | 272623.7.1064_6.peg | -
riboflavin synthase | 4-(1-D-Ribitylamino)-5-aminouracil + 3,4-dihydroxy-2-butanone 4-phosphate → 6,7-Dimethyl-8-(1-D-ribityl)lumazine + 2 H2O + phosphate | cytoplasm | 2.5.1.9 | 272623.7.1065_8.peg | -
riboflavin synthase | 2 6,7-Dimethyl-8-(1-D-ribityl)lumazine → 4-(1-D-Ribitylamino)-5-aminouracil + Riboflavin | cytoplasm | 2.5.1.9 | 272623.7.1063_10.peg | -
Riboflavin Kinase | ATP + Riboflavin → ADP + FMN + H+ | cytoplasm | 2.7.1.26 | 272623.7.1205_19_17.peg | -
FMN Adenylyltransferase | ATP + FMN + H+ → FAD + Diphosphate | cytoplasm | 2.7.7.2 | 272623.7.1205_19_17.peg | -
Ferroxidase | 4 Fe2+ + 4 H+ + O2 → 4 Fe3+ + 2 H2O | cytoplasm | 1.16.3.1 | g.613.peg.1367 | -
GTP cyclohydrolase II | GTP + 3 H2O → 2,5-Diamino-6-hydroxy-4-(5-phosphoribosylamino)-pyrimidine + Formate + 2 H+ + Diphosphate | cytoplasm | 3.5.4.25 | 272623.7.1064_6.peg | -
diaminohydroxyphosphoribosylaminopyrimidine deaminase | 2,5-Diamino-6-hydroxy-4-(5-phosphoribosylamino)-pyrimidine + H2O + H+ → 5-Amino-6-(5-phosphoribosylamino)uracil + Ammonium | cytoplasm | 3.5.4.26 | g.613.peg.919 and g.613.peg.919 | -
5-amino-6-(5-phosphoribosylamino)uracil reductase | 5-Amino-6-(5-phosphoribosylamino)uracil + H+ + NADPH → 5-Amino-6-(5-phosphoribitylamino)uracil + NADP+ | cytoplasm | 1.1.1.193 | 272623.7.1062_2_5.peg | -
GTP cyclohydrolase II (25drapp) | GTP + 3 H2O → 2,5-Diamino-6-(ribosylamino)-4-(3H)-pyrimidinone 5-phosphate + Formate + 2 H+ + Diphosphate | cytoplasm | 3.5.4.25 | 272623.1.peg.1018 | -
diaminohydroxyphosphoribosylaminopryrimidine deaminase (25drapp) | 2,5-Diamino-6-(ribosylamino)-4-(3H)-pyrimidinone 5-phosphate + H2O + H+ → 5-Amino-6-(5-phosphoribosylamino)uracil + Ammonium | cytoplasm | 3.5.4.26 | 272623.7.1062_2_5.peg | -
GTP diphosphokinase | ATP + GTP → AMP + Guanosine 3-diphosphate 5-triphosphate + H+ | cytoplasm | 2.7.6.5 | g.613.peg.779 or g.613.peg.2036 or g.613.peg.1285 | -

Subsystem: Vitamin B2 metabolism